L-histidine degradation into L-glutamate in Aquimarina intermedia

Class: Amino-acid degradation. Proteins placed by automatic annotation (unreviewed entries).

Sub-pathway: N-formimidoyl-L-glutamate from L-histidine
Step 1 of 3: histidine ammonia-lyase (EC 4.3.1.3). Genes: BD809_103182 (A0A5S5C926)
  L-histidine = trans-urocanate + NH4(+) [RHEA:21232]
Step 2 of 3: urocanate hydratase (EC 4.2.1.49). Genes: BD809_103180 (A0A5S5C9S1)
  4-imidazolone-5-propanoate = trans-urocanate + H2O [RHEA:13101]

Sub-pathway: L-glutamate from N-formimidoyl-L-glutamate (hydrolase route)
Step 1 of 1: formimidoylglutamase (EC 3.5.3.8). Genes: hutG (BD809_103179, A0A5S5C6S2)
  N-formimidoyl-L-glutamate + H2O = formamide + L-glutamate [RHEA:22492]
